EMBL GEMs Filomicrobium insigne CGMCC 1 6497: Inorganic Ion Transport and Metabolism
Organism: Filomicrobium insigne CGMCC 1 6497
37 reactions and 28 genes.
The model file names no subsystems; reactions are grouped by the subsystem or pathway that their identifiers have in BiGG, VMH, KEGG or MetaCyc, so a group may be only a fragment of its pathway.

- Calcium [cytosol] + Sodium [periplasm] <-> Sodium [cytosol] + Calcium [periplasm]. Calcium / sodium antiporter (1:1), encoded by WP_046478179.1.
- H+ [cytosol] + 2 Chloride [periplasm] -> 2 Chloride [cytosol] + H+ [periplasm]. Chloride transport out via proton antiport (2:1) (periplasm), no gene assigned.
- 4 Cu+ + 4 H+ + O2 -> 4 Cu2+ + 2 H2O in the periplasm. Cuprous Oxidase (Cu+1) (EC 1.16.3), encoded by WP_090225813.1.
- Cu2+ [periplasm] -> Cu2+ [cytosol]. Copper transport in via permease (no H+), no gene assigned.
- ATP [cytosol] + Cu2+ [cytosol] + H2O [cytosol] -> ADP [cytosol] + H+ [cytosol] + Phosphate [cytosol] + Cu2+ [periplasm]. Copper (Cu+2) ABC transporter (periplasm) (EC 3.6.3.4), encoded by WP_090230712.1.
- ATP [cytosol] + H2O [cytosol] + Fe-enterobactin [periplasm] -> ADP [cytosol] + Fe-enterobactin [cytosol] + H+ [cytosol] + Phosphate [cytosol]. Fe-enterobactin transport via ABC system (periplasm) (EC 3.6.3.34), no gene assigned.
- 2 Fe-enterobactin + Reduced FMN -> 2 Enterochelin + 2 Fe2+ + FMN + 2 H+ in the cytosol. Fe-enterobactin reduction (Fe(III)-unloading), no gene assigned.
- Fe2+ [cytosol] + H+ [periplasm] -> H+ [cytosol] + Fe2+ [periplasm]. Iron (Fe+2) transport out via proton antiport (periplasm), encoded by WP_046480256.1.
- ATP [cytosol] + H2O [cytosol] + Fe2+ [periplasm] -> ADP [cytosol] + Fe2+ [cytosol] + H+ [cytosol] + Phosphate [cytosol]. Iron (II) transport via ABC system (periplasm), encoded by WP_046478349.1 or WP_090226736.1.
- 4 Fe2+ + 4 H+ + O2 -> 4 Fe3+ + 2 H2O in the periplasm. Ferroxidase (EC 1.16.3.1), encoded by WP_090225813.1.
- ATP [cytosol] + H2O [cytosol] + Fe3+ [periplasm] -> ADP [cytosol] + Fe3+ [cytosol] + H+ [cytosol] + Phosphate [cytosol]. Iron (III) transport via ABC system (periplasm to cytoplasm) (EC 3.6.3.30), encoded by WP_046476971.1 and WP_090227419.1 and WP_090229414.1.
- Enterochelin [periplasm] + H+ [periplasm] -> H+ [cytosol] + Enterochelin [extracellular space]. Enterochelin transport (secretion periplasm), encoded by WP_090229408.1.
- Magnesium [periplasm] -> Magnesium [cytosol]. Magnesium (+2) transport in via diffusion, encoded by WP_090227916.1.
- ATP [cytosol] + H2O [cytosol] + Magnesium [periplasm] -> ADP [cytosol] + H+ [cytosol] + Magnesium [cytosol] + Phosphate [cytosol]. Magnesium (Mg+2) ABC transporter (ubtake, periplasm) (EC 3.6.3.2), encoded by WP_046476293.1 or WP_046478529.1.
- Mn2+ [cytosol] + H+ [periplasm] -> H+ [cytosol] + Mn2+ [periplasm]. Manganese (Mn+2) transport out via proton antiport (periplasm), encoded by WP_046480256.1 or WP_090228315.1.
- ATP [cytosol] + H2O [cytosol] + Molybdate [periplasm] -> ADP [cytosol] + H+ [cytosol] + Molybdate [cytosol] + Phosphate [cytosol]. Molybdate transport via ABC system (periplasm) (EC 3.6.3.29), encoded by WP_046478998.1 and WP_090229027.1 and WP_090229030.1.
- Sodium [cytosol] + 2 H+ [periplasm] -> 2 H+ [cytosol] + Sodium [periplasm]. Sodium proton antiporter (H:NA is 2) (periplasm), encoded by WP_090227494.1.
- Sodium [cytosol] + H+ [periplasm] -> H+ [cytosol] + Sodium [periplasm]. Sodium transport out via proton antiport (cytoplasm to periplasm), encoded by WP_052744049.1.
- Ammonium [periplasm] <-> Ammonium [cytosol]. Ammonia reversible transport (periplasm), encoded by WP_090226040.1 (can also be spontaneous).
- O2 [periplasm] <-> O2 [cytosol]. O2 transport via diffusion (periplasm), spontaneous (no gene).
- ATP [cytosol] + H2O [cytosol] + Salmochelin-S4-Fe-III [periplasm] -> ADP [cytosol] + H+ [cytosol] + Phosphate [cytosol] + Salmochelin-S4-Fe-III [cytosol]. Salmochelin S4 Fe III transport via ABC system periplasm, no gene assigned.
- Reduced FMN + 2 Salmochelin-S4-Fe-III -> 2 Fe2+ + FMN + 2 H+ + 2 Salmochelin-S4 in the cytosol. Salmochelin S4 Fe III reduction Fe III unloading, no gene assigned.
- H+ [periplasm] + Salmochelin-S4 [periplasm] -> H+ [cytosol] + Salmochelin-S4 [extracellular space]. Salmochelin S4 transport secretion periplasm, no gene assigned.
- H+ [periplasm] + Sulfate [periplasm] -> H+ [cytosol] + Sulfate [cytosol]. Sulfate transport in via proton symport (periplasm to cytoplasm), encoded by WP_090228756.1.
- ATP [cytosol] + H2O [cytosol] + Sulfate [periplasm] -> ADP [cytosol] + H+ [cytosol] + Phosphate [cytosol] + Sulfate [cytosol]. Sulfate transport via ABC system (periplasm) (EC 3.6.3.25), encoded by WP_046478998.1 and WP_090229027.1 and WP_090229030.1.
- Cadmium [cytosol] + H+ [periplasm] -> H+ [cytosol] + Cadmium [periplasm]. Cadmium (Cd+2) transport out via proton antiport (periplasm), encoded by WP_046480256.1 or WP_090228315.1.
- Cadmium [periplasm] -> Cadmium [cytosol]. Cadmium (+2) transport in via permease (no H+), no gene assigned.
- Co2+ [cytosol] + H+ [periplasm] -> H+ [cytosol] + Co2+ [periplasm]. Cobalt (Co+2) transport out via proton antiport (periplasm), encoded by WP_046480256.1 or WP_090228315.1.
- Co2+ [periplasm] -> Co2+ [cytosol]. Cobalt transport in via permease (no H+), encoded by WP_090227916.1.
- H+ [periplasm] + Potassium [periplasm] -> H+ [cytosol] + Potassium [cytosol]. Potassium transport in via proton symport (periplasm), encoded by WP_046478586.1 or (WP_046478586.1 and WP_090228560.1).
- Potassium [cytosol] + H+ [periplasm] -> H+ [cytosol] + Potassium [periplasm]. Potassium transport out via proton antiport (periplasm), encoded by WP_052744049.1.
- Nickel [cytosol] + H+ [periplasm] -> H+ [cytosol] + Nickel [periplasm]. Nickle (Ni+2) transport out via proton antiport (periplasm), encoded by WP_046480256.1 or WP_090228315.1.
- Nickel [periplasm] -> Nickel [cytosol]. Nickel (+2) transport in via permease (no H+), encoded by WP_090227916.1.
- H+ [periplasm] + Nitrite [periplasm] <-> H+ [cytosol] + Nitrite [cytosol]. Nitrite transport in via proton symport, reversible (periplasm), encoded by WP_046480671.1.
- Nitrite [cytosol] + Nitrate [periplasm] -> Nitrate [cytosol] + Nitrite [periplasm]. Nitrate transport in via nitrite antiport (periplasm), encoded by WP_090228214.1.
- Zinc [cytosol] + H+ [periplasm] -> H+ [cytosol] + Zinc [periplasm]. Zinc (Zn+2) transport out via proton antiport (periplasm), encoded by WP_046480256.1 or WP_090228315.1.
- ATP [cytosol] + H2O [cytosol] + Zinc [periplasm] -> ADP [cytosol] + H+ [cytosol] + Phosphate [cytosol] + Zinc [cytosol]. Zinc (Zn+2) transport via ABC system (periplasm) (EC 3.6.3.5), encoded by WP_046477610.1 and WP_090226558.1 and WP_090227938.1.

Genes: WP_046478179.1, WP_046480256.1, WP_090228315.1, WP_090227916.1, WP_090225813.1, WP_090230712.1, WP_046478349.1, WP_090226736.1, WP_046476971.1, WP_090227419.1, WP_090229414.1, WP_090229408.1, WP_046478586.1, WP_090228560.1, WP_052744049.1, WP_046476293.1, WP_046478529.1, WP_046478998.1, WP_090229027.1, WP_090229030.1, WP_090227494.1, WP_090226040.1, WP_046480671.1, WP_090228214.1, WP_090228756.1, WP_046477610.1, WP_090226558.1, WP_090227938.1